Organism: Xenorhabdus ishibashii. Proteins placed by automatic annotation (unreviewed entries).

Member: anhydro-N-acetylmuramic acid kinase (EC 2.7.1.170). Genes: anmK (Xish_03547, A0A2D0KAB5)
  1,6-anhydro-N-acetyl-beta-muramate + ATP + H2O = N-acetyl-D-muramate 6-phosphate + ADP + H(+) [RHEA:24952]
Member: N-acetylmuramic acid 6-phosphate etherase (EC 4.2.1.126). Genes: murQ (Xish_01896, A0A2D0KH92)
  N-acetyl-D-muramate 6-phosphate + H2O = N-acetyl-D-glucosamine 6-phosphate + (R)-lactate [RHEA:26410]
Member: UDP-N-acetylmuramate L-alanyl-gamma-D-glutamyl-meso-2,6-diaminoheptanedioate ligase (EC 6.3.2.45). Genes: mpl (Xish_01359, A0A2D0KFJ2)
  UDP-N-acetyl-alpha-D-muramate + L-alanyl-gamma-D-glutamyl-meso-2,6-diaminopimelate + ATP = UDP-N-acetyl-alpha-D-muramoyl-L-alanyl-gamma-D-glutamyl-meso-2,6-diaminopimelate + ADP + phosphate + H(+) [RHEA:29563]
Other members. Genes: nagZ (Xish_02986, A0A2D0KJZ2)

Pathway: peptidoglycan recycling (cell wall biogenesis) in Xenorhabdus ishibashii.
